A KEGG organism pathway
Organism: Mycobacteroides saopaulense (Prokaryotes > Bacteria > Actinomycetota > Mycobacteroides)
Derived from the reference map by orthology, which does not show that the pathway is active here.

## Reaction sequence 1
1. Pyruvate + Thiamin diphosphate => 2-(alpha-Hydroxyethyl)thiamine diphosphate. Pyruvate + Thiamin diphosphate <=> 2-(alpha-Hydroxyethyl)thiamine diphosphate + CO2 (R00014, EC 1.2.4.1). Catalysed by pyruvate dehydrogenase E1 component: MYCSP_08145.
2. 2-(alpha-Hydroxyethyl)thiamine diphosphate + Enzyme N6-(lipoyl)lysine <=> [Dihydrolipoyllysine-residue acetyltransferase] S-acetyldihydrolipoyllysine + Thiamin diphosphate (R03270, EC 1.2.4.1). Catalysed by pyruvate dehydrogenase E1 component: MYCSP_08145.
3. [Dihydrolipoyllysine-residue acetyltransferase] S-acetyldihydrolipoyllysine => Acetyl-CoA + Enzyme N6-(dihydrolipoyl)lysine. Acetyl-CoA + Enzyme N6-(dihydrolipoyl)lysine <=> CoA + [Dihydrolipoyllysine-residue acetyltransferase] S-acetyldihydrolipoyllysine (R02569, EC 2.3.1.12). Catalysed by pyruvate dehydrogenase E2 component (dihydrolipoyllysine-residue acetyltransferase): MYCSP_08475.
* Alternative to steps 1-3: Pyruvate => Acetyl-CoA. Pyruvate + CoA + NAD+ <=> Acetyl-CoA + CO2 + NADH + H+ (R00209, EC 1.2.1.104). Catalysed by pyruvate dehydrogenase E1 component: MYCSP_08145; dihydrolipoyl dehydrogenase: MYCSP_19305; pyruvate dehydrogenase E2 component (dihydrolipoyllysine-residue acetyltransferase): MYCSP_08475.
4. Enzyme N6-(dihydrolipoyl)lysine <=> Enzyme N6-(lipoyl)lysine. Enzyme N6-(dihydrolipoyl)lysine + NAD+ <=> Enzyme N6-(lipoyl)lysine + NADH + H+ (R07618, EC 1.8.1.4). Catalysed by dihydrolipoyl dehydrogenase: MYCSP_19305.

## Reaction sequence 2
1. Octanoyl-[acp] => [Lipoyl-carrier protein E2]-N6-octanoyl-L-lysine. Octanoyl-[acp] + Lipoyl-carrier protein E2 <=> [Lipoyl-carrier protein E2]-N6-octanoyl-L-lysine + Acyl-carrier protein (R12427, EC 2.3.1.181). Catalysed by lipoyl(octanoyl) transferase: MYCSP_08465.
2. [Lipoyl-carrier protein E2]-N6-octanoyl-L-lysine => Enzyme N6-(dihydrolipoyl)lysine. [Lipoyl-carrier protein E2]-N6-octanoyl-L-lysine + [Fe-S] cluster scaffold protein carrying a [4Fe-4S]2+ cluster + 2 S-Adenosyl-L-methionine + 2 Reduced [2Fe-2S] ferredoxin + 8 H+ <=> Enzyme N6-(dihydrolipoyl)lysine + [Fe-S] cluster scaffold protein + 2 Hydrogen sulfide + 4 Fe2+ + 2 L-Methionine + 2 5'-Deoxyadenosine + 2 Oxidized [2Fe-2S] ferredoxin (R12423, EC 2.8.1.8). Catalysed by lipoyl synthase: MYCSP_08460.
3. From the substrate of step 1: Octanoyl-[acp] => [Glycine cleavage system H]-N6-octanoyl-L-lysine. Octanoyl-[acp] + Glycine cleavage system H <=> [Glycine cleavage system H]-N6-octanoyl-L-lysine + Acyl-carrier protein (R12428, EC 2.3.1.181). Catalysed by lipoyl(octanoyl) transferase: MYCSP_08465.
4. [Glycine cleavage system H]-N6-octanoyl-L-lysine => Dihydrolipoylprotein. [Glycine cleavage system H]-N6-octanoyl-L-lysine + [Fe-S] cluster scaffold protein carrying a [4Fe-4S]2+ cluster + 2 S-Adenosyl-L-methionine + 2 Reduced [2Fe-2S] ferredoxin + 8 H+ <=> Dihydrolipoylprotein + [Fe-S] cluster scaffold protein + 2 Hydrogen sulfide + 4 Fe2+ + 2 L-Methionine + 2 5'-Deoxyadenosine + 2 Oxidized [2Fe-2S] ferredoxin (R12424, EC 2.8.1.8). Catalysed by lipoyl synthase: MYCSP_08460.

## Reaction sequence 3
1. Glycine + Lipoylprotein <=> [Protein]-S8-aminomethyldihydrolipoyllysine + CO2 (R03425, EC 1.4.4.2). Catalysed by glycine cleavage system P protein (glycine dehydrogenase): MYCSP_10945.
2. [Protein]-S8-aminomethyldihydrolipoyllysine + Tetrahydrofolate <=> Dihydrolipoylprotein + 5,10-Methylenetetrahydrofolate + Ammonia (R04125, EC 2.1.2.10). Catalysed by glycine cleavage system T protein (aminomethyltransferase): MYCSP_08505.
3. Dihydrolipoylprotein <=> Lipoylprotein. Dihydrolipoylprotein + NAD+ <=> Lipoylprotein + NADH + H+ (R03815, EC 1.8.1.4). Catalysed by dihydrolipoyl dehydrogenase: MYCSP_19305.
4. From the substrate of step 2: Glycine + Tetrahydrofolate => Ammonia + 5,10-Methylenetetrahydrofolate. Glycine + Tetrahydrofolate + NAD+ <=> 5,10-Methylenetetrahydrofolate + Ammonia + CO2 + NADH + H+ (R01221, EC 1.4.1.27). Catalysed by glycine cleavage system P protein (glycine dehydrogenase): MYCSP_10945; dihydrolipoyl dehydrogenase: MYCSP_19305; glycine cleavage system T protein (aminomethyltransferase): MYCSP_08505; glycine cleavage system H protein: MYCSP_10970.

## Further reactions
* Links Enzyme N6-(dihydrolipoyl)lysine + 2-Methylpropanoyl-CoA and [Dihydrolipoyllysine-residue (2-methylpropanoyl)transferase] S-(2-methylpropanoyl)dihydrolipoyllysine. 2-Methylpropanoyl-CoA + Enzyme N6-(dihydrolipoyl)lysine <=> CoA + [Dihydrolipoyllysine-residue (2-methylpropanoyl)transferase] S-(2-methylpropanoyl)dihydrolipoyllysine (R02662, EC 2.3.1.168). Catalysed by 2-oxoisovalerate dehydrogenase E2 component (dihydrolipoyl transacylase): MYCSP_22475.
* Links Enzyme N6-(dihydrolipoyl)lysine + (S)-2-Methylbutanoyl-CoA and [Dihydrolipoyllysine-residue (2-methylpropanoyl)transferase] S-(2-methylbutanoyl)dihydrolipoyllysine. (S)-2-Methylbutanoyl-CoA + Enzyme N6-(dihydrolipoyl)lysine <=> CoA + [Dihydrolipoyllysine-residue (2-methylpropanoyl)transferase] S-(2-methylbutanoyl)dihydrolipoyllysine (R03174, EC 2.3.1.168). Catalysed by 2-oxoisovalerate dehydrogenase E2 component (dihydrolipoyl transacylase): MYCSP_22475.
* Links Enzyme N6-(dihydrolipoyl)lysine + 3-Methylbutanoyl-CoA and [Dihydrolipoyllysine-residue (2-methylpropanoyl)transferase] S-(3-methylbutanoyl)dihydrolipoyllysine. 3-Methylbutanoyl-CoA + Enzyme N6-(dihydrolipoyl)lysine <=> CoA + [Dihydrolipoyllysine-residue (2-methylpropanoyl)transferase] S-(3-methylbutanoyl)dihydrolipoyllysine (R04097, EC 2.3.1.168). Catalysed by 2-oxoisovalerate dehydrogenase E2 component (dihydrolipoyl transacylase): MYCSP_22475.
* 2-Oxoglutarate + Thiamin diphosphate => 3-Carboxy-1-hydroxypropyl-ThPP. 2-Oxoglutarate + Thiamin diphosphate <=> 3-Carboxy-1-hydroxypropyl-ThPP + CO2 (R00621, EC 1.2.4.2). Catalysed by multifunctional 2-oxoglutarate metabolism enzyme: kgd (MYCSP_06130).
* 3-Carboxy-1-hydroxypropyl-ThPP + Enzyme N6-(lipoyl)lysine <=> [Dihydrolipoyllysine-residue succinyltransferase] S-succinyldihydrolipoyllysine + Thiamin diphosphate (R03316, EC 1.2.4.2). Catalysed by multifunctional 2-oxoglutarate metabolism enzyme: kgd.
* Links Thiamin diphosphate + 3-Methyl-2-oxobutanoic acid and 2-Methyl-1-hydroxypropyl-ThPP. 3-Methyl-2-oxobutanoic acid + Thiamin diphosphate <=> 2-Methyl-1-hydroxypropyl-ThPP + CO2 (R07599, EC 1.2.4.4). Catalysed by 2-oxoisovalerate dehydrogenase E1 component subunit alpha: MYCSP_22485; 2-oxoisovalerate dehydrogenase E1 component subunit beta: MYCSP_22480.
* Links 2-Methyl-1-hydroxypropyl-ThPP + Enzyme N6-(lipoyl)lysine and Thiamin diphosphate + [Dihydrolipoyllysine-residue (2-methylpropanoyl)transferase] S-(2-methylpropanoyl)dihydrolipoyllysine. 2-Methyl-1-hydroxypropyl-ThPP + Enzyme N6-(lipoyl)lysine <=> [Dihydrolipoyllysine-residue (2-methylpropanoyl)transferase] S-(2-methylpropanoyl)dihydrolipoyllysine + Thiamin diphosphate (R07600, EC 1.2.4.4). Catalysed by 2-oxoisovalerate dehydrogenase E1 component subunit alpha: MYCSP_22485; 2-oxoisovalerate dehydrogenase E1 component subunit beta: MYCSP_22480.
* Links Thiamin diphosphate + 4-Methyl-2-oxopentanoate and 3-Methyl-1-hydroxybutyl-ThPP. 4-Methyl-2-oxopentanoate + Thiamin diphosphate <=> 3-Methyl-1-hydroxybutyl-ThPP + CO2 (R07601, EC 1.2.4.4). Catalysed by 2-oxoisovalerate dehydrogenase E1 component subunit alpha: MYCSP_22485; 2-oxoisovalerate dehydrogenase E1 component subunit beta: MYCSP_22480.
* Links 3-Methyl-1-hydroxybutyl-ThPP + Enzyme N6-(lipoyl)lysine and Thiamin diphosphate + [Dihydrolipoyllysine-residue (2-methylpropanoyl)transferase] S-(3-methylbutanoyl)dihydrolipoyllysine. 3-Methyl-1-hydroxybutyl-ThPP + Enzyme N6-(lipoyl)lysine <=> [Dihydrolipoyllysine-residue (2-methylpropanoyl)transferase] S-(3-methylbutanoyl)dihydrolipoyllysine + Thiamin diphosphate (R07602, EC 1.2.4.4). Catalysed by 2-oxoisovalerate dehydrogenase E1 component subunit alpha: MYCSP_22485; 2-oxoisovalerate dehydrogenase E1 component subunit beta: MYCSP_22480.
* Links Thiamin diphosphate + (S)-3-Methyl-2-oxopentanoic acid and 2-Methyl-1-hydroxybutyl-ThPP. (S)-3-Methyl-2-oxopentanoic acid + Thiamin diphosphate <=> 2-Methyl-1-hydroxybutyl-ThPP + CO2 (R07603, EC 1.2.4.4). Catalysed by 2-oxoisovalerate dehydrogenase E1 component subunit alpha: MYCSP_22485; 2-oxoisovalerate dehydrogenase E1 component subunit beta: MYCSP_22480.
* Links 2-Methyl-1-hydroxybutyl-ThPP + Enzyme N6-(lipoyl)lysine and Thiamin diphosphate + [Dihydrolipoyllysine-residue (2-methylpropanoyl)transferase] S-(2-methylbutanoyl)dihydrolipoyllysine. 2-Methyl-1-hydroxybutyl-ThPP + Enzyme N6-(lipoyl)lysine <=> [Dihydrolipoyllysine-residue (2-methylpropanoyl)transferase] S-(2-methylbutanoyl)dihydrolipoyllysine + Thiamin diphosphate (R07604, EC 1.2.4.4). Catalysed by 2-oxoisovalerate dehydrogenase E1 component subunit alpha: MYCSP_22485; 2-oxoisovalerate dehydrogenase E1 component subunit beta: MYCSP_22480.
* [Dihydrolipoyllysine-residue succinyltransferase] S-succinyldihydrolipoyllysine => Succinyl-CoA + Enzyme N6-(dihydrolipoyl)lysine. Succinyl-CoA + Enzyme N6-(dihydrolipoyl)lysine <=> CoA + [Dihydrolipoyllysine-residue succinyltransferase] S-succinyldihydrolipoyllysine (R02570, EC 2.3.1.61). Catalysed by multifunctional 2-oxoglutarate metabolism enzyme: kgd.

The pathway described above: Lipoic acid metabolism - Mycobacteroides saopaulense
KEGG pathway msao00785
Class: Metabolism > Metabolism of cofactors and vitamins

## Modules complete in this genome
* Glycine cleavage system (M00621)
* Pyruvate oxidation, pyruvate => acetyl-CoA (M00307)
* Lipoic acid biosynthesis, plants and bacteria, octanoyl-ACP => dihydrolipoyl-E2/H (M00881)
